# Chemical carcinogenesis - DNA adducts - Apodemus sylvaticus (European woodmouse)
KEGG pathway asyl05204
Organism: Apodemus sylvaticus (European woodmouse) (Eukaryotes > Animals > Mammals > Rodents)
Derived from the reference map by orthology, which does not show that the pathway is active here.
Class: Human Diseases > Cancer: overview

Genes
* 127692726: UDP-glucuronosyltransferase 1A3-like [K00699; EC 2.4.1.17]
* 127692817: UDP-glucuronosyltransferase 1A9-like [K00699; EC 2.4.1.17]
* 127695999: UDP-glucuronosyltransferase 2B17-like isoform X1 [K00699; EC 2.4.1.17]
* 127696036: UDP-glucuronosyltransferase 2B17-like isoform X1 [K00699; EC 2.4.1.17]
* 127696099: UDP-glucuronosyltransferase 2B1-like [K00699; EC 2.4.1.17]
* 127696248: UDP-glucuronosyltransferase 2B31-like [K00699; EC 2.4.1.17]
* 127696524: UDP-glucuronosyltransferase 2B7-like isoform X1 [K00699; EC 2.4.1.17]
* Mgst1 (127679369): microsomal glutathione S-transferase 1 [K00799; EC 2.5.1.18]
* Hpgds (127678700): prostaglandin-H2 D-isomerase / glutathione transferase [K04097; EC 5.3.99.2, 2.5.1.18]
* 127688993: cytochrome P450 family 1 subfamily A1 [K07408; EC 1.14.14.1]
* 127688996: cytochrome P450 family 1 subfamily A2 [K07409; EC 1.14.14.1]
* 127687627: cytochrome P450 family 1 subfamily B1 [K07410; EC 1.14.14.1]
* 127678691: cytochrome P450 family 2 subfamily E1 [K07415; EC 1.14.14.-]
* Ptgs2 (127697694): prostaglandin-endoperoxide synthase 2 [K11987; EC 1.14.99.1]
* Gstk1 (127678549): glutathione S-transferase kappa 1 [K13299; EC 2.5.1.18]
* Hsd11b1 (127697511): corticosteroid 11-beta-dehydrogenase isozyme 1 [K15680; EC 1.1.1.146]
